4-aminobutanoate degradation in Sorghum bicolor

Class: Amino-acid degradation. Proteins placed by automatic annotation (unreviewed entries).

Member: succinate-semialdehyde dehydrogenase (NAD(+)) (EC 1.2.1.24); succinate-semialdehyde dehydrogenase [NAD(P)(+)] (EC 1.2.1.16). Genes: SORBI_3004G058600 (A0A194YMX1)
  succinate semialdehyde + NAD(+) + H2O = succinate + NADH + 2 H(+) [RHEA:13217]
